Organism: Nesterenkonia natronophila. Proteins placed by automatic annotation (unreviewed entries).

Sub-pathway: D-glyceraldehyde 3-phosphate and beta-D-fructose 6-phosphate from D-ribose 5-phosphate and D-xylulose 5-phosphate (non-oxidative stage)
Step 2 of 3: transaldolase (EC 2.2.1.2). Genes: tal (D3250_10980, A0A3A4F0W3)
  D-sedoheptulose 7-phosphate + D-glyceraldehyde 3-phosphate = D-erythrose 4-phosphate + beta-D-fructose 6-phosphate [RHEA:17053]

Sub-pathway: D-ribulose 5-phosphate from D-glucose 6-phosphate (oxidative stage)
Step 1 of 3: glucose-6-phosphate dehydrogenase (NADP(+)) (EC 1.1.1.49); glucose-6-phosphate dehydrogenase [NAD(P)(+)] (EC 1.1.1.363). Genes: zwf (D3250_10990, A0A3A4EZM7)
  D-glucose 6-phosphate + NADP(+) = 6-phospho-D-glucono-1,5-lactone + NADPH + H(+) [RHEA:15841]
Step 2 of 3: 6-phosphogluconolactonase (EC 3.1.1.31). Genes: pgl (D3250_10995, A0A3A4F8Z4)
  6-phospho-D-glucono-1,5-lactone + H2O = 6-phospho-D-gluconate + H(+) [RHEA:12556]
Step 3 of 3: phosphogluconate dehydrogenase (NADP(+)-dependent, decarboxylating) (EC 1.1.1.44). Genes: D3250_10765 (A0A3A4EZH2)
  6-phospho-D-gluconate + NADP(+) = D-ribulose 5-phosphate + CO2 + NADPH [RHEA:10116]

Pathway: pentose phosphate pathway (carbohydrate degradation) in Nesterenkonia natronophila.
